# Selenocompound metabolism - Halomonas campaniensis
KEGG pathway hcs00450
Organism: Halomonas campaniensis (Prokaryotes > Bacteria > other Gammaproteobacteria > Halomonas)
Derived from the reference map by orthology, which does not show that the pathway is active here.
Class: Metabolism > Metabolism of other amino acids

[Reactions]
* L-Selenocysteine => L-Alanine + Hydrogen selenide. L-Selenocysteine + Reduced acceptor <=> Hydrogen selenide + L-Alanine + Acceptor (R03599, EC 4.4.1.16). Catalysed by cysteine desulfurase / selenocysteine lyase: FF32_12560.
* Hydrogen selenide => Selenophosphoric acid. ATP + Hydrogen selenide + H2O <=> AMP + Selenophosphoric acid + Orthophosphate (R03595, EC 2.7.9.3). Catalysed by selenide, water dikinase: FF32_02975.
* Selenate => Adenylyl selenate. ATP + Selenate <=> Diphosphate + Adenylyl selenate (R04929, EC 2.7.7.4). Catalysed by bifunctional enzyme CysN/CysC: FF32_18370; sulfate adenylyltransferase subunit 1: FF32_17980; sulfate adenylyltransferase subunit 2: FF32_17985, FF32_18375.
* L-Selenocystathionine => Selenohomocysteine. L-Selenocystathionine + H2O <=> Selenohomocysteine + Ammonia + Pyruvate (R04941, EC 4.4.1.13). Catalysed by cysteine-S-conjugate beta-lyase: FF32_08210.
* Selenohomocysteine => L-Selenomethionine. Selenohomocysteine + 5-Methyltetrahydropteroyltri-L-glutamate <=> L-Selenomethionine + Tetrahydropteroyltri-L-glutamate (R09365, EC 2.1.1.13, 2.1.1.14). Catalysed by 5-methyltetrahydrofolate--homocysteine methyltransferase: FF32_15150; 5-methyltetrahydropteroyltriglutamate--homocysteine methyltransferase: FF32_02625.
* L-Selenomethionine => Selenomethionyl-tRNA(Met). ATP + L-Selenomethionine + tRNA(Met) <=> AMP + Diphosphate + Selenomethionyl-tRNA(Met) (R04773, EC 6.1.1.10). Catalysed by methionyl-tRNA synthetase: metG (FF32_16045).
* Selenite => Hydrogen selenide. Hydrogen selenide + 3 NADP+ + 3 H2O <=> Selenite + 3 NADPH + 5 H+ (R03596, EC 1.8.1.9). Catalysed by thioredoxin reductase (NADPH): FF32_03085.
* Methylselenic acid => Methaneselenol. 2 NADPH + 2 H+ + Methylselenic acid <=> 2 NADP+ + 2 H2O + Methaneselenol (R09372, EC 1.8.1.9). Catalysed by thioredoxin reductase (NADPH): FF32_03085.
